Pathway: Porphyrin metabolism - Magnetospira sp. QH-2
KEGG pathway magq00860
Organism: Magnetospira sp. QH-2 (Prokaryotes > Bacteria > Alphaproteobacteria > Magnetospira)
Genes are placed on KEGG's reference pathway by orthology. The organism may not use every step.
Class: Metabolism > Metabolism of cofactors and vitamins

[Cobalamin biosynthesis, cobyrinate a,c-diamide => cobalamin (module M00122, complete in this genome)]
1) Cob(II)yrinate a,c diamide => Adenosyl cobyrinate a,c diamide. 2 ATP + 2 Cob(II)yrinate a,c diamide + [Reduced NADPH---hemoprotein reductase] <=> 2 Triphosphate + 2 Adenosyl cobyrinate a,c diamide + [Oxidized NADPH---hemoprotein reductase] (R12184, EC 2.5.1.17). Catalysed by cob(I)alamin adenosyltransferase: MGMAQ_3098; cob(I)alamin adenosyltransferase: cobO (MGMAQ_3528).
2) Adenosyl cobyrinate a,c diamide => Adenosyl cobyrinate hexaamide. Adenosyl cobyrinate a,c diamide + 4 L-Glutamine + 4 ATP + 4 H2O <=> Adenosyl cobyrinate hexaamide + 4 L-Glutamate + 4 Orthophosphate + 4 ADP (R05225, EC 6.3.5.10). Catalysed by adenosylcobyric acid synthase: cobQ (MGMAQ_3529).
3) Adenosyl cobyrinate hexaamide => Adenosyl cobinamide. ATP + Adenosyl cobyrinate hexaamide + (R)-1-Aminopropan-2-ol <=> ADP + Orthophosphate + Adenosyl cobinamide (R07302, EC 6.3.1.10). Catalysed by cobalamin biosynthesis protein CobC: cobC (MGMAQ_2184); adenosylcobinamide-phosphate synthase: cobD (MGMAQ_0065).
4) Adenosyl cobinamide => Adenosyl cobinamide phosphate. Adenosyl cobinamide + ATP <=> Adenosyl cobinamide phosphate + ADP (R05221, EC 2.7.1.156). Catalysed by adenosylcobinamide kinase / adenosylcobinamide-phosphate guanylyltransferase: cobU (MGMAQ_0048). Alternatively: Adenosyl cobinamide + GTP <=> Adenosyl cobinamide phosphate + GDP (R06558, EC 2.7.1.156). Catalysed by adenosylcobinamide kinase / adenosylcobinamide-phosphate guanylyltransferase: cobU.
- Alternative to steps 3-4: Adenosyl cobyrinate hexaamide => Adenosyl cobinamide phosphate. Adenosyl cobyrinate hexaamide + D-1-Aminopropan-2-ol O-phosphate + ATP <=> Adenosyl cobinamide phosphate + ADP + Orthophosphate (R06529, EC 6.3.1.10). Catalysed by cobalamin biosynthesis protein CobC: cobC; adenosylcobinamide-phosphate synthase: cobD.
5) Adenosyl cobinamide phosphate => Adenosine-GDP-cobinamide. Adenosyl cobinamide phosphate + GTP <=> Adenosine-GDP-cobinamide + Diphosphate (R05222, EC 2.7.7.62). Catalysed by adenosylcobinamide kinase / adenosylcobinamide-phosphate guanylyltransferase: cobU.
6) New starting compound: Dimethylbenzimidazole => N1-(5-Phospho-alpha-D-ribosyl)-5,6-dimethylbenzimidazole. Nicotinate D-ribonucleotide + Dimethylbenzimidazole <=> Nicotinate + N1-(5-Phospho-alpha-D-ribosyl)-5,6-dimethylbenzimidazole + H+ (R04148, EC 2.4.2.21). Catalysed by nicotinate-nucleotide--dimethylbenzimidazole phosphoribosyltransferase: cobT (MGMAQ_0045).
7) N1-(5-Phospho-alpha-D-ribosyl)-5,6-dimethylbenzimidazole => alpha-Ribazole. N1-(5-Phospho-alpha-D-ribosyl)-5,6-dimethylbenzimidazole + H2O <=> alpha-Ribazole + Orthophosphate (R04594, EC 3.1.3.73). Catalysed by alpha-ribazole phosphatase: cobC (MGMAQ_0047).
8) Adenosine-GDP-cobinamide + alpha-Ribazole => Cobamide coenzyme. Cobamide coenzyme + GMP <=> Adenosine-GDP-cobinamide + alpha-Ribazole (R05223, EC 2.7.8.26). Catalysed by adenosylcobinamide-GDP ribazoletransferase: cobS (MGMAQ_0046).

[Cobalamin biosynthesis, anaerobic, uroporphyrinogen III => sirohydrochlorin => cobyrinate a,c-diamide (module M00924, partly present)]
1) Uroporphyrinogen III => Precorrin 2. 2 S-Adenosyl-L-methionine + Uroporphyrinogen III <=> 2 S-Adenosyl-L-homocysteine + Precorrin 2 (R03194, EC 2.1.1.107). Catalysed by uroporphyrin-III C-methyltransferase: cobA (MGMAQ_2123).
2) Precorrin 2 => Sirohydrochlorin. Reaction R03947. No gene is listed for this step.
3) Sirohydrochlorin => Cobalt-sirohydrochlorin. Sirohydrochlorin + Cobalt ion <=> Cobalt-sirohydrochlorin + 2 H+ (R05807, EC 4.99.1.3). Catalysed by sirohydrochlorin cobaltochelatase: sirB (MGMAQ_0066), MGMAQ_2124.
4) Cobalt-sirohydrochlorin => Cobalt-factor III. Cobalt-sirohydrochlorin + S-Adenosyl-L-methionine <=> Cobalt-factor III + S-Adenosyl-L-homocysteine (R05808, EC 2.1.1.151). Catalysed by precorrin-2/cobalt-factor-2 C20-methyltransferase: cobI (MGMAQ_0071).
5) Cobalt-factor III => Cobalt-precorrin 4. S-Adenosyl-L-methionine + Cobalt-factor III + Reduced acceptor <=> S-Adenosyl-L-homocysteine + Cobalt-precorrin 4 + Acceptor (R11580, EC 2.1.1.272). Catalysed by cobalt-precorrin 5A hydrolase / cobalt-factor III methyltransferase / precorrin-3B C17-methyltransferase: cobJ (MGMAQ_0072).
6) Cobalt-precorrin 4 => Cobalt-precorrin 5A. Cobalt-precorrin 4 + S-Adenosyl-L-methionine <=> Cobalt-precorrin 5A + S-Adenosyl-L-homocysteine (R05810, EC 2.1.1.271). Catalysed by precorrin-4/cobalt-precorrin-4 C11-methyltransferase: cobM (MGMAQ_0074).
7) Cobalt-precorrin 5A => Cobalt-precorrin 5B. Cobalt-precorrin 5A + H2O <=> Cobalt-precorrin 5B + Acetaldehyde (R07772, EC 3.7.1.12). Catalysed by cobalt-precorrin 5A hydrolase / cobalt-factor III methyltransferase / precorrin-3B C17-methyltransferase: cobJ.
8) Cobalt-precorrin 5B => Cobalt-precorrin 6. Cobalt-precorrin 5B + S-Adenosyl-L-methionine <=> Cobalt-precorrin 6 + S-Adenosyl-L-homocysteine (R07773, EC 2.1.1.195). Catalysed by cobalt-precorrin-5B (C1)-methyltransferase: cbiD (MGMAQ_3761).
9) Cobalt-precorrin 6 => Cobalt-dihydro-precorrin 6. Cobalt-precorrin 6 + NADH + H+ <=> Cobalt-dihydro-precorrin 6 + NAD+ (R05812, EC 1.3.1.106). Catalysed by precorrin-6A/cobalt-precorrin-6A reductase: cobK (MGMAQ_3760).
10) Cobalt-dihydro-precorrin 6 => Cobalt-precorrin 7. Cobalt-dihydro-precorrin 6 + S-Adenosyl-L-methionine <=> Cobalt-precorrin 7 + S-Adenosyl-L-homocysteine + CO2 (R07774, EC 2.1.1.196). Catalysed by precorrin-6B C5,15-methyltransferase / cobalt-precorrin-6B C5,C15-methyltransferase: cobL (MGMAQ_0070).
11) Cobalt-precorrin 7 => Cobalt-precorrin 8. Cobalt-precorrin 7 + S-Adenosyl-L-methionine <=> Cobalt-precorrin 8 + S-Adenosyl-L-homocysteine (R07775, EC 2.1.1.289). Catalysed by precorrin-6B C5,15-methyltransferase / cobalt-precorrin-6B C5,C15-methyltransferase: cobL.
12) Cobalt-precorrin 8 <=> Cobyrinate (R05814, EC 5.4.99.60). Catalysed by precorrin-8X/cobalt-precorrin-8 methylmutase: cobH (MGMAQ_0067).
13) Cobyrinate => Cob(II)yrinate a,c diamide. Cobyrinate + 2 L-Glutamine + 2 ATP + 2 H2O <=> Cob(II)yrinate a,c diamide + 2 L-Glutamate + 2 ADP + 2 Orthophosphate (R05815, EC 6.3.5.11). Catalysed by cobyrinic acid a,c-diamide synthase: cobB (MGMAQ_3764), cobB (MGMAQ_2122).

[Heme biosynthesis, plants and bacteria, glutamate => heme (module M00121, partly present)]
1) L-Glutamate => L-Glutamyl-tRNA(Glu). tRNA(Glu) + L-Glutamate + ATP <=> L-Glutamyl-tRNA(Glu) + Diphosphate + AMP (R05578, EC 6.1.1.17). Catalysed by glutamyl-tRNA synthetase: gltX (MGMAQ_2077).
2) L-Glutamyl-tRNA(Glu) => (S)-4-Amino-5-oxopentanoate. L-Glutamyl-tRNA(Glu) + NADPH + H+ <=> (S)-4-Amino-5-oxopentanoate + tRNA(Glu) + NADP+ (R04109, EC 1.2.1.70). Catalysed by glutamyl-tRNA reductase: hemA (MGMAQ_1268).
3) (S)-4-Amino-5-oxopentanoate => 5-Aminolevulinate. Reaction R02272. No gene is listed for this step.
4) 5-Aminolevulinate => Porphobilinogen. 2 5-Aminolevulinate <=> Porphobilinogen + 2 H2O (R00036, EC 4.2.1.24). Catalysed by porphobilinogen synthase: hemB (MGMAQ_1858).
5) Porphobilinogen => Hydroxymethylbilane. 4 Porphobilinogen + H2O <=> Hydroxymethylbilane + 4 Ammonia (R00084, EC 2.5.1.61). Catalysed by hydroxymethylbilane synthase: hemC (MGMAQ_3555).
6) Hydroxymethylbilane => Uroporphyrinogen III. Hydroxymethylbilane <=> Uroporphyrinogen III + H2O (R03165, EC 4.2.1.75). Catalysed by uroporphyrinogen-III synthase: MGMAQ_3554.
7) Uroporphyrinogen III => Coproporphyrinogen III. Uroporphyrinogen III <=> Coproporphyrinogen III + 4 CO2 (R03197, EC 4.1.1.37). Catalysed by uroporphyrinogen decarboxylase: hemE (MGMAQ_3815).
8) Coproporphyrinogen III => Protoporphyrinogen IX. Coproporphyrinogen III + 2 S-Adenosyl-L-methionine <=> Protoporphyrinogen IX + 2 CO2 + 2 L-Methionine + 2 5'-Deoxyadenosine (R06895, EC 1.3.98.3). Catalysed by oxygen-independent coproporphyrinogen III oxidase: hemN (MGMAQ_1350).
9) Protoporphyrinogen IX => Protoporphyrin. Protoporphyrinogen IX + 3 Acceptor <=> Protoporphyrin + 3 Reduced acceptor (R12605, EC 1.3.99.-). Catalysed by protoporphyrinogen IX oxidase: MGMAQ_3813.
10) Protoporphyrin => Heme. Protoporphyrin + Fe2+ <=> Heme + 2 H+ (R00310, EC 4.98.1.1). Catalysed by protoporphyrin/coproporphyrin ferrochelatase: hemH (MGMAQ_3814).

[Cobalamin biosynthesis, aerobic, uroporphyrinogen III => precorrin 2 => cobyrinate a,c-diamide (module M00925, partly present)]
1) Uroporphyrinogen III => Precorrin 2. Reaction R03194 (cobA), as in step 1 of module M00924.
2) Precorrin 2 => Precorrin 3A. S-Adenosyl-L-methionine + Precorrin 2 <=> S-Adenosyl-L-homocysteine + Precorrin 3A + H+ (R03948, EC 2.1.1.130). Catalysed by precorrin-2/cobalt-factor-2 C20-methyltransferase: cobI.
3) Precorrin 3A => Precorrin 3B. Reaction R05217. No gene is listed for this step.
4) Precorrin 3B => Precorrin 4. S-Adenosyl-L-methionine + Precorrin 3B <=> S-Adenosyl-L-homocysteine + Precorrin 4 (R05180, EC 2.1.1.131). Catalysed by cobalt-precorrin 5A hydrolase / cobalt-factor III methyltransferase / precorrin-3B C17-methyltransferase: cobJ.
5) Precorrin 4 => Precorrin 5. S-Adenosyl-L-methionine + Precorrin 4 <=> S-Adenosyl-L-homocysteine + Precorrin 5 (R05181, EC 2.1.1.133). Catalysed by precorrin-4/cobalt-precorrin-4 C11-methyltransferase: cobM.
6) Precorrin 5 => Precorrin 6X. Reaction R05219. No gene is listed for this step.
7) Precorrin 6X => Precorrin 6Y. Precorrin 6Y + NADP+ <=> Precorrin 6X + NADPH + H+ (R05150, EC 1.3.1.54). Catalysed by precorrin-6A/cobalt-precorrin-6A reductase: cobK.
8) Precorrin 6Y => Precorrin 8X. 2 S-Adenosyl-L-methionine + Precorrin 6Y <=> 2 S-Adenosyl-L-homocysteine + Precorrin 8X + CO2 (R05149, EC 2.1.1.132). Catalysed by precorrin-6B C5,15-methyltransferase / cobalt-precorrin-6B C5,C15-methyltransferase: cobL.
9) Precorrin 8X <=> Hydrogenobyrinate (R05177, EC 5.4.99.61). Catalysed by precorrin-8X/cobalt-precorrin-8 methylmutase: cobH.
10) Hydrogenobyrinate => Hydrogenobyrinate a,c diamide. Hydrogenobyrinate + 2 L-Glutamine + 2 ATP + 2 H2O <=> Hydrogenobyrinate a,c diamide + 2 Orthophosphate + 2 L-Glutamate + 2 ADP (R05224, EC 6.3.5.9). Catalysed by cobyrinic acid a,c-diamide synthase: cobB.
11) Hydrogenobyrinate a,c diamide => Cob(II)yrinate a,c diamide. Hydrogenobyrinate a,c diamide + Cobalt ion + ATP + H2O <=> Cob(II)yrinate a,c diamide + Orthophosphate + ADP + H+ (R05227, EC 6.6.1.2). Catalysed by cobaltochelatase CobN: cobN (MGMAQ_0051); cobaltochelatase CobS: cobS (MGMAQ_0988); cobaltochelatase CobT: cobT (MGMAQ_0987).

[Further reactions]
- Coproporphyrin III => Fe-coproporphyrin III. Fe-coproporphyrin III + 2 H+ <=> Coproporphyrin III + Fe2+ (R11329, EC 4.99.1.9). Catalysed by protoporphyrin/coproporphyrin ferrochelatase: hemH.
- Glycine => 5-Aminolevulinate. Succinyl-CoA + Glycine <=> 5-Aminolevulinate + CoA + CO2 (R00830, EC 2.3.1.37). Catalysed by 5-aminolevulinate synthase: hemA (MGMAQ_1307).
- 12,18-Didecarboxysiroheme <=> Fe-coproporphyrin III (R12001). Catalysed by Fe-coproporphyrin III synthase: MGMAQ_2359.
- Cob(I)yrinate a,c diamide => Adenosyl cobyrinate a,c diamide. Cob(I)yrinate a,c diamide + ATP <=> Adenosyl cobyrinate a,c diamide + Triphosphate (R05220, EC 2.5.1.17). Catalysed by cob(I)alamin adenosyltransferase: MGMAQ_3098; cob(I)alamin adenosyltransferase: cobO.
- Uroporphyrinogen I => Coproporphyrinogen I. Uroporphyrinogen I <=> Coproporphyrinogen I + 4 CO2 (R04972, EC 4.1.1.37). Catalysed by uroporphyrinogen decarboxylase: hemE.
- Heme => Heme O. Heme + H2O + trans,trans-Farnesyl diphosphate <=> Heme O + Diphosphate (R07411, EC 2.5.1.141). Catalysed by heme o synthase: ctaB (MGMAQ_2842).
- Heme O => Heme A. Heme O + H2O + 2 Acceptor <=> Heme A + 2 Reduced acceptor (R07412, EC 1.17.99.9). Catalysed by heme a synthase: ctaA (MGMAQ_2843).
- Heme => Biliverdin-IX-delta + Fe2+. Heme + 3 Reduced acceptor + 3 Oxygen <=> Biliverdin-IX-delta + CO + Fe2+ + 3 Acceptor + 3 H2O (R11816, EC 1.14.99.58). Catalysed by heme oxygenase (biliverdin-IX-beta and delta-forming): MGMAQ_3178.
- Heme => Biliverdin-IX-beta + Fe2+. Heme + 3 Reduced acceptor + 3 Oxygen <=> Biliverdin-IX-beta + CO + Fe2+ + 3 Acceptor + 3 H2O (R11817, EC 1.14.99.58). Catalysed by heme oxygenase (biliverdin-IX-beta and delta-forming): MGMAQ_3178.
- Cob(I)alamin => Cobamide coenzyme. ATP + Cob(I)alamin <=> Triphosphate + Cobamide coenzyme (R01492, EC 2.5.1.17). Catalysed by cob(I)alamin adenosyltransferase: MGMAQ_3098; cob(I)alamin adenosyltransferase: cobO.
- Cobinamide => Adenosyl cobinamide. ATP + Cobinamide <=> Triphosphate + Adenosyl cobinamide (R07268, EC 2.5.1.17). Catalysed by cob(I)alamin adenosyltransferase: MGMAQ_3098; cob(I)alamin adenosyltransferase: cobO.

[Modules complete in this genome]
- Cobalamin biosynthesis, cobyrinate a,c-diamide => cobalamin (M00122)
